7-cyano-7-deazaguanine biosynthesis in Rickettsia philipii str. 364D

Class: Purine metabolism. Proteins placed by automatic annotation (unreviewed entries).

Member: 6-carboxytetrahydropterin synthase (EC 4.1.2.50). Genes: RSA_01235 (H6PWF0)
  7,8-dihydroneopterin 3'-triphosphate + H2O = 6-carboxy-5,6,7,8-tetrahydropterin + triphosphate + acetaldehyde + 2 H(+) [RHEA:27966]
Member: 7-carboxy-7-deazaguanine synthase (EC 4.3.99.3). Genes: queE (RSA_05170, H6PUL0)
  6-carboxy-5,6,7,8-tetrahydropterin + H(+) = 7-carboxy-7-carbaguanine + NH4(+) [RHEA:27974]
Member: 7-cyano-7-deazaguanine synthase (EC 6.3.4.20). Genes: queC (RSA_05965, H6PUZ0)
  7-carboxy-7-carbaguanine + NH4(+) + 2 ATP = 7-cyano-7-carbaguanine + 2 AMP + 2 diphosphate + 2 H(+) [RHEA:27982]
